Carbohydrate-active enzymes of one genome, by CAZy family (locus or protein name [GenBank protein]).
Glycoside Hydrolases (GH) in 12 proteins; GlycosylTransferases (GT) in 22 proteins; Carbohydrate Esterases (CE) in 2 proteins; Carbohydrate-Binding Modules (CBM) in 3 proteins

GH1 (1): K9F05_03015 (LacG) [UAS70525.1]
GH2 (1): K9F05_01130 [UAS70202.1]
GH4 (1): K9F05_11790 [UAS69913.1]
GH13 (1): K9F05_11620 (TreC) [UAS69890.1]
GH20 (1): K9F05_00665 [UAS70120.1]
GH32 (1): K9F05_03820 [UAS70650.1]
GH35 (1): K9F05_00560 [UAS70099.1]
GH73 (3): K9F05_02480 [UAS70433.1]; K9F05_01415 [UAS70246.1]; K9F05_04905 [UAS70808.1]
GHnc (1): K9F05_01660 [UAS70287.1]
GT2 (6): K9F05_08740 [UAS69424.1]; K9F05_10055 [UAS69649.1]; K9F05_09990 (fragment) [UAS69636.1]; K9F05_01465 [UAS70254.1]; K9F05_00685 (PgaC) [UAS70124.1]; K9F05_09985 (fragment) [UAS69635.1]
GT4 (7): K9F05_08710 [UAS69418.1]; K9F05_01105 [UAS70197.1]; K9F05_08725 [UAS69421.1]; K9F05_06440 (BshA) [UAS69025.1]; K9F05_01470 [UAS70255.1]; K9F05_01480 [UAS70257.1]; K9F05_02155 [UAS70376.1]
GT8 (1): K9F05_00895 (GtfB) [UAS70161.1]
GT26 (1): K9F05_10415 [UAS69710.1]
GT28 (2): K9F05_08950 [UAS69455.1]; K9F05_06600 [UAS69055.1]
GT51 (3): K9F05_04230 (SgtB) [UAS70721.1]; K9F05_06480 [UAS69033.1]; K9F05_05105 [UAS70844.1]
GT119 (1): K9F05_08415 [UAS69364.1]
GTnc (1): K9F05_10100 [UAS69656.1]
CE4 (1): K9F05_00675 (IcaB) [UAS70122.1]
CE9 (1): K9F05_00585 (NagA) [UAS70104.1]
CBM40+GH33 (1): K9F05_07780 [UAS69255.1]
CBM50 (1): K9F05_06340 (EbpS) [UAS69011.1]
CBM50+CBM50 (1): K9F05_10270 [UAS69686.1]

The entry described above is Staphylococcus pseudintermedius HSP274.